Organism: Malus domestica
Source: MapMan bin assignment (PLAZA 5.0)

E2 conjugating enzyme variant component (1):
MD03G1006100

Regulator component (1):
MD02G1269900

MapMan bin: Protein homeostasis > ubiquitin-proteasome system > ubiquitin-fold protein conjugation > Cullin-based ubiquitylation complexes > CUL4-DDB1 E3 ubiquitin ligase complexes > COP10-DET1 module
Identifier: 19.2.2.8.3.3
Parent bin: Protein homeostasis > ubiquitin-proteasome system > ubiquitin-fold protein conjugation > Cullin-based ubiquitylation complexes > CUL4-DDB1 E3 ubiquitin ligase complexes
Child terms with annotated genes: Protein homeostasis > ubiquitin-proteasome system > ubiquitin-fold protein conjugation > Cullin-based ubiquitylation complexes > CUL4-DDB1 E3 ubiquitin ligase complexes > COP10-DET1 module > E2 conjugating enzyme variant component COP10 (1); Protein homeostasis > ubiquitin-proteasome system > ubiquitin-fold protein conjugation > Cullin-based ubiquitylation complexes > CUL4-DDB1 E3 ubiquitin ligase complexes > COP10-DET1 module > regulator component DET1 (1)
